Organism: Oryza sativa Japonica Group. Proteins placed by automatic annotation (unreviewed entries).

Member: molybdopterin synthase sulfurtransferase (EC 2.8.1.11); molybdopterin-synthase adenylyltransferase (EC 2.7.7.80). Genes: MOCS3 (Os02g0804600, A0A0P0VQU2)
  [molybdopterin-synthase sulfur-carrier protein]-C-terminal Gly-Gly-AMP + S-sulfanyl-L-cysteinyl-[cysteine desulfurase] + AH2 = [molybdopterin-synthase sulfur-carrier protein]-C-terminal-Gly-aminoethanethioate + L-cysteinyl-[cysteine desulfurase] + A + AMP + 2 H(+) [RHEA:48612]
  [molybdopterin-synthase sulfur-carrier protein]-C-terminal Gly-Gly + ATP + H(+) = [molybdopterin-synthase sulfur-carrier protein]-C-terminal Gly-Gly-AMP + diphosphate [RHEA:43616]
Other members. Genes: Os07g0563700 (Q0D5G1), Os06g0639600 (Q0DAP8), Os03g0201700 (Q10QC4), Os03g0284000 (A0A0P0VWA9)

Pathway: 5-methoxycarbonylmethyl-2-thiouridine-tRNA biosynthesis (trna modification) in Oryza sativa Japonica Group.
